Redox homeostasis > thiol-based redox regulation > thioredoxin activities > plastidial thioredoxin (WCRKC)
Fragaria vesca, MapMan bin assignment (PLAZA 5.0)

Identifier: 10.4.3.9
Parent bin: Redox homeostasis > thiol-based redox regulation > thioredoxin activities

Genes assigned to this bin (2):
- FvH4_6g22000
- FvH4_7g18880
